Organism: Trinickia soli. Proteins placed by automatic annotation (unreviewed entries).

Sub-pathway: 5-aminolevulinate from L-glutamyl-tRNA(Glu)
Step 1 of 2: glutamyl-tRNA reductase (EC 1.2.1.70). Genes: hemA (C0Z19_16860, A0A2N7VYN7)
  (S)-4-amino-5-oxopentanoate + tRNA(Glu) + NADP(+) = L-glutamyl-tRNA(Glu) + NADPH + H(+) [RHEA:12344]
Step 2 of 2: glutamate-1-semialdehyde 2,1-aminomutase (EC 5.4.3.8). Genes: hemL (C0Z19_04630, A0A2N7WCD5)
  (S)-4-amino-5-oxopentanoate = 5-aminolevulinate [RHEA:14265]

Sub-pathway: coproporphyrinogen-III from 5-aminolevulinate
Step 1 of 4: porphobilinogen synthase (EC 4.2.1.24). Genes: C0Z19_17370 (A0A2N7VYV4)
  2 5-aminolevulinate = porphobilinogen + 2 H2O + H(+) [RHEA:24064]
Step 2 of 4: hydroxymethylbilane synthase (EC 2.5.1.61). Genes: hemC (C0Z19_16550, A0A2N7W0H7)
  4 porphobilinogen + H2O = hydroxymethylbilane + 4 NH4(+) [RHEA:13185]
Step 4 of 4: uroporphyrinogen decarboxylase (EC 4.1.1.37). Genes: hemE (C0Z19_21970, A0A2N7VP87)
  uroporphyrinogen III + 4 H(+) = coproporphyrinogen III + 4 CO2 [RHEA:19865]

Sub-pathway: protoporphyrinogen-IX from coproporphyrinogen-III (AdoMet route)
Step 1 of 1: coproporphyrinogen dehydrogenase (EC 1.3.98.3). Genes: hemN (C0Z19_26050, A0A2N7VGL1)
  coproporphyrinogen III + 2 S-adenosyl-L-methionine = protoporphyrinogen IX + 2 5'-deoxyadenosine + 2 L-methionine + 2 CO2 [RHEA:15425]

Sub-pathway: protoporphyrin-IX from protoporphyrinogen-IX
Step 1 of 1. Genes: C0Z19_09255 (A0A2N7W8K8)
  protoporphyrinogen IX + 3 A = protoporphyrin IX + 3 AH2 [RHEA:62000]

Pathway: protoporphyrin-IX biosynthesis (porphyrin-containing compound metabolism) in Trinickia soli.
